Glycine biosynthesis in Marinobacter nauticus

Class: Amino-acid biosynthesis. Proteins placed by automatic annotation (unreviewed entries).

Sub-pathway: glycine from L-serine
Step 1 of 1: glycine hydroxymethyltransferase (EC 2.1.2.1). Genes: glyA (BEE62_15685, A0A1M2UT43)
  (6R)-5,10-methylene-5,6,7,8-tetrahydrofolate + glycine + H2O = (6S)-5,6,7,8-tetrahydrofolate + L-serine [RHEA:15481]
